One subsystem of AGORA2 Pseudobutyrivibrio ruminis AD2017, a genome-scale metabolic model of Pseudobutyrivibrio ruminis AD2017, version 2.01: 17 reactions and 16 genes.
Reactions are grouped by the subsystem they have in other AGORA2 strains.

1. Adenosylhomocysteinase, EC 3.3.1.1
   S-Adenosyl-L-homocysteine + Water ⇌ Adenosine + L-homocysteine  (cytoplasm)
   Genes: g.208698.CDS.256
   MetaNetX MNXR578

2. O-Acetyl-L-homoserine acetate-lyase, EC 2.5.1.49
   O-Acetyl-L-homoserine + Reduced thioredoxin + thiosulfate(2-) ⇌ Acetate + proton + L-homocysteine + Sulfite + Oxidized thioredoxin  (cytoplasm)
   Genes: g.208698.CDS.1371 or g.208698.CDS.1777
   MetaNetX MNXR93985

3. cysteine synthase (Thiosulfate), EC 2.5.1.47
   O-Acetyl-L-serine + Reduced thioredoxin + thiosulfate(2-) ⇌ Acetate + L-cysteine + proton + Sulfite + Oxidized thioredoxin  (cytoplasm)
   Genes: g.208698.CDS.1670
   MetaNetX MNXR82091

4. L-methionine-S-oxide reductase, reversible, EC 1.8.4.13, 1.8.4.14
   L-Methionine Sulfoxide + Reduced thioredoxin ⇌ Water + L-methionine + Oxidized thioredoxin  (cytoplasm)
   Genes: g.208698.CDS.2036
   MetaNetX MNXR83306

5. Methionine Adenosyltransferase, EC 2.5.1.6
   ATP + Water + L-methionine → S-Adenosyl-L-methionine + hydrogenphosphate + Diphosphate  (cytoplasm)
   Genes: g.208698.CDS.1911
   Rhea 21083; KEGG R00177; MetaNetX MNXR101407

6. Methionine Synthase, EC 2.1.1.13
   5-Methyltetrahydrofolate + L-homocysteine → proton + L-methionine + 5,6,7,8-Tetrahydrofolate  (cytoplasm)
   Genes: g.208698.CDS.90
   Rhea 11175; KEGG R00946; MetaNetX MNXR101481

7. S-adenosylhomocysteine nucleosidase reversible, EC 3.2.2.9
   S-Adenosyl-L-homocysteine + Water ⇌ Adenine + S-Ribosyl-L-homocysteine  (cytoplasm)
   Genes: g.208698.CDS.2010 and g.208698.CDS.2010
   MetaNetX MNXR579

8. S-ribosylhomocysteine cleavage enzyme, EC 4.4.1.21
   S-Ribosyl-L-homocysteine → 4,5-dihydroxy-2,3-pentanedione + L-homocysteine  (cytoplasm)
   Genes: g.208698.CDS.2265
   MetaNetX MNXR4623

9. homoserine O-trans-acetylase, EC 2.3.1.31
   Acetyl-CoA + L-homoserine ⇌ O-Acetyl-L-homoserine + Coenzyme A  (cytoplasm)
   Genes: g.208698.CDS.387
   MetaNetX MNXR3046

10. O-acetylhomoserine (thiol)-lyase, EC 2.5.1.49
   O-Acetyl-L-homoserine + Hydrogen sulfide → Acetate + proton + L-homocysteine  (cytoplasm)
   Genes: g.208698.CDS.1371 or g.208698.CDS.1777
   MetaNetX MNXR30666

11. homoserine O-succinyltransferase, EC 2.3.1.46
   L-homoserine + Succinyl-CoA → Coenzyme A + O-Succinyl-L-homoserine  (cytoplasm)
   Genes: g.208698.CDS.625
   MetaNetX MNXR3051

12. O-succinylhomoserine lyase (H2S), irreversible, EC 4.2.99.9
   Hydrogen sulfide + O-Succinyl-L-homoserine → proton + L-homocysteine + Succinate  (cytoplasm)
   Genes: g.208698.CDS.1777 or g.208698.CDS.1371
   MetaNetX MNXR32404

13. 3-Mercaptolactate:NAD+ Oxidoreductase, EC 1.1.1.27
   3-Mercaptolactate + Nicotinamide adenine dinucleotide ⇌ proton + 3-mercaptopyruvate + Nicotinamide adenine dinucleotide - reduced  (cytoplasm)
   Genes: g.208698.CDS.1720
   MetaNetX MNXR69411

14. 3-Mercaptopyruvate Sulfurtransferase, EC 2.8.1.2
   hydrogen cyanide + 3-mercaptopyruvate → proton + Pyruvate + thiocyanate  (cytoplasm)
   Genes: g.208698.CDS.1398
   KEGG R03106; MetaNetX MNXR101422

15. Serine acetyltransferase (EC 2.3.1.30)
   Acetyl-CoA + L-serine → O-Acetyl-L-serine + Coenzyme A  (cytoplasm)
   Genes: g.208698.CDS.1428
   MetaNetX MNXR4808

16. cysteine synthase, EC 2.5.1.47
   O-Acetyl-L-serine + Hydrogen sulfide → Acetate + L-cysteine + proton  (cytoplasm)
   Genes: g.208698.CDS.1670
   MetaNetX MNXR30965

17. L-Serine Ammonia-Lyase Ec:4.3.1.17
   L-serine → Ammonium + Pyruvate  (cytoplasm)
   Genes: g.208698.CDS.1304 and g.208698.CDS.1661
   MetaNetX MNXR84190

Genes: g.208698.CDS.256, g.208698.CDS.2010, g.208698.CDS.1371, g.208698.CDS.1777, g.208698.CDS.1670, g.208698.CDS.387, g.208698.CDS.625, g.208698.CDS.1720, g.208698.CDS.1398, g.208698.CDS.1911, g.208698.CDS.90, g.208698.CDS.2036, g.208698.CDS.2265, g.208698.CDS.1428, g.208698.CDS.1304, g.208698.CDS.1661

Subsystem: Methionine and cysteine metabolism